MapMan bin: Protein modification > glycosylation > O-linked glycosylation > hydroxyproline O-linked glycosylation > hydroxyproline-O-arabinosyltransferase (HPAT)
Species: Selaginella moellendorffii
Database: MapMan bin assignment (PLAZA 5.0)
Identifier: 18.1.2.1.1
Parent bin: Protein modification > glycosylation > O-linked glycosylation > hydroxyproline O-linked glycosylation

Genes assigned to this bin (3):
- SMO141G0039
- SMO147G0298
- SMO329G0033
